# Amino sugar and nucleotide sugar metabolism - Kocuria flava
KEGG pathway kfv00520
Organism: Kocuria flava (Prokaryotes > Bacteria > Actinomycetota > Kocuria)
Genes are placed on KEGG's reference pathway by orthology. The organism may not use every step.
Class: Metabolism > Glycan biosynthesis and metabolism

UDP-MurNAc biosynthesis, Fru-6P => UDP-MurNAc (module M00995, complete in this genome):
Step 1: D-Fructose 6-phosphate => D-Glucosamine 6-phosphate. L-Glutamine + D-Fructose 6-phosphate <=> L-Glutamate + D-Glucosamine 6-phosphate (R00768, EC 2.6.1.16). Catalysed by glutamine---fructose-6-phosphate transaminase (isomerizing): AS188_13850.
Step 2: D-Glucosamine 6-phosphate <=> alpha-D-Glucosamine 1-phosphate. alpha-D-Glucosamine 1-phosphate <=> D-Glucosamine 6-phosphate (R02060, EC 5.4.2.10). Catalysed by phosphoglucosamine mutase: AS188_13880.
Step 3: alpha-D-Glucosamine 1-phosphate => N-Acetyl-alpha-D-glucosamine 1-phosphate. Acetyl-CoA + alpha-D-Glucosamine 1-phosphate <=> CoA + N-Acetyl-alpha-D-glucosamine 1-phosphate (R05332, EC 2.3.1.157). Catalysed by bifunctional UDP-N-acetylglucosamine pyrophosphorylase / glucosamine-1-phosphate N-acetyltransferase: glmU (AS188_07335).
Step 4: N-Acetyl-alpha-D-glucosamine 1-phosphate => UDP-N-acetyl-alpha-D-glucosamine. UTP + N-Acetyl-alpha-D-glucosamine 1-phosphate <=> Diphosphate + UDP-N-acetyl-alpha-D-glucosamine (R00416, EC 2.7.7.23). Catalysed by bifunctional UDP-N-acetylglucosamine pyrophosphorylase / glucosamine-1-phosphate N-acetyltransferase: glmU.
Step 5: UDP-N-acetyl-alpha-D-glucosamine => UDP-N-acetyl-3-(1-carboxyvinyl)-D-glucosamine. Phosphoenolpyruvate + UDP-N-acetyl-alpha-D-glucosamine <=> UDP-N-acetyl-3-(1-carboxyvinyl)-D-glucosamine + Orthophosphate (R00660, EC 2.5.1.7). Catalysed by UDP-N-acetylglucosamine 1-carboxyvinyltransferase: AS188_12400, AS188_12695.
Step 6: UDP-N-acetyl-3-(1-carboxyvinyl)-D-glucosamine => UDP-N-acetylmuramate. UDP-N-acetylmuramate + NAD+ <=> UDP-N-acetyl-3-(1-carboxyvinyl)-D-glucosamine + NADH + H+ (R03191, EC 1.3.1.98). Catalysed by UDP-N-acetylmuramate dehydrogenase: AS188_14265. Alternatively: UDP-N-acetylmuramate + NADP+ <=> UDP-N-acetyl-3-(1-carboxyvinyl)-D-glucosamine + NADPH + H+ (R03192, EC 1.3.1.98). Catalysed by UDP-N-acetylmuramate dehydrogenase: AS188_14265.

UDP-Glc biosynthesis, Glc => UDP-Glc (module M00549, complete in this genome):
Step 1: alpha-D-Glucose => alpha-D-Glucose 6-phosphate. Polyphosphate + alpha-D-Glucose <=> Polyphosphate + alpha-D-Glucose 6-phosphate (R02189, EC 2.7.1.63). Catalysed by polyphosphate glucokinase: AS188_02010, AS188_09060, AS188_09955, AS188_10390.
Step 2: alpha-D-Glucose 6-phosphate <=> D-Glucose 1-phosphate. D-Glucose 1-phosphate <=> alpha-D-Glucose 6-phosphate (R00959, EC 5.4.2.2). Catalysed by phosphoglucomutase: AS188_05885.
Step 3: D-Glucose 1-phosphate <=> UDP-glucose. UTP + D-Glucose 1-phosphate <=> Diphosphate + UDP-glucose (R00289, EC 2.7.7.9). Catalysed by UTP--glucose-1-phosphate uridylyltransferase: AS188_13670.

GDP-Man biosynthesis, Fru-6P => GDP-Man (module M01000, complete in this genome):
Step 1: D-Fructose 6-phosphate <=> D-Mannose 6-phosphate. D-Mannose 6-phosphate <=> D-Fructose 6-phosphate (R00772, EC 5.3.1.8). Catalysed by mannose-6-phosphate isomerase: AS188_00320.
Step 2: D-Mannose 6-phosphate <=> D-Mannose 1-phosphate (R01818, EC 5.4.2.8). Catalysed by phosphomannomutase: manB (AS188_00325), AS188_07950.
Step 3: D-Mannose 1-phosphate <=> GDP-mannose. GTP + D-Mannose 1-phosphate <=> Diphosphate + GDP-mannose (R00885, EC 2.7.7.13). Catalysed by mannose-1-phosphate guanylyltransferase: AS188_06970.

UDP-Gal biosynthesis, Gal => UDP-Gal (module M00554, complete in this genome):
Step 1: alpha-D-Galactose => alpha-D-Galactose 1-phosphate. ATP + alpha-D-Galactose <=> ADP + alpha-D-Galactose 1-phosphate (R01092, EC 2.7.1.6). Catalysed by galactokinase: AS188_14665.
Step 2: alpha-D-Galactose 1-phosphate <=> UDP-alpha-D-galactose. UDP-glucose + alpha-D-Galactose 1-phosphate <=> D-Glucose 1-phosphate + UDP-alpha-D-galactose (R00955, EC 2.7.7.12). Catalysed by UDPglucose--hexose-1-phosphate uridylyltransferase: AS188_14670.

UDP-Galf biosynthesis, UDP-Glc => UDP-Galf (module M01004, complete in this genome):
Step 1: UDP-glucose <=> UDP-alpha-D-galactose (R00291, EC 5.1.3.2). Catalysed by UDP-glucose 4-epimerase: AS188_13360.
Step 2: UDP-alpha-D-galactose <=> UDP-alpha-D-galactofuranose (R00505, EC 5.4.99.9). Catalysed by UDP-galactopyranose mutase: AS188_13015.

Further reactions:
UDP-glucose => UDP-glucuronate. UDP-glucose + H2O + 2 NAD+ <=> UDP-glucuronate + 2 NADH + 2 H+ (R00286, EC 1.1.1.22). Catalysed by UDPglucose 6-dehydrogenase: AS188_12345.
UDP-N-acetyl-alpha-D-glucosamine <=> UDP-N-acetyl-D-mannosamine (R00420, EC 5.1.3.14). Catalysed by UDP-N-acetylglucosamine 2-epimerase (non-hydrolysing): AS188_07760.
alpha-D-Glucose 6-phosphate <=> beta-D-Fructose 6-phosphate (R02740, EC 5.3.1.9). Catalysed by glucose-6-phosphate isomerase: AS188_09660.
alpha-D-Glucose 6-phosphate <=> D-Fructose 6-phosphate (R13199, EC 5.3.1.9). Catalysed by glucose-6-phosphate isomerase: AS188_09660.
D-Glucose 1-phosphate <=> ADP-glucose. ATP + D-Glucose 1-phosphate <=> Diphosphate + ADP-glucose (R00948, EC 2.7.7.27). Catalysed by glucose-1-phosphate adenylyltransferase: AS188_09990, AS188_12945, AS188_16050.
UDP-glucose => UDP-6-sulfoquinovose. UDP-glucose + Sulfite <=> UDP-6-sulfoquinovose + H2O (R05775, EC 3.13.1.1). Catalysed by UDP-sulfoquinovose synthase: AS188_04745.
UDP-L-arabinose <=> UDP-L-arabinofuranose (R09009, EC 5.4.99.9). Catalysed by UDP-galactopyranose mutase: AS188_13015.
D-Fructose => D-Fructose 6-phosphate. ATP + D-Fructose <=> ADP + D-Fructose 6-phosphate (R00760, EC 2.7.1.4). Catalysed by fructokinase: AS188_04535, AS188_05785.

Modules complete in this genome:
UDP-Glc biosynthesis, Glc => UDP-Glc (M00549)
UDP-Gal biosynthesis, Gal => UDP-Gal (M00554)
UDP-GlcNAc biosynthesis, prokaryotes, Fru-6P => UDP-GlcNAc (M00909)
UDP-MurNAc biosynthesis, Fru-6P => UDP-MurNAc (M00995)
UDP-Galf biosynthesis, UDP-Glc => UDP-Galf (M01004)
GDP-Man biosynthesis, Fru-6P => GDP-Man (M01000)
